Ligand: CXCL10
Organism: Equus caballus

Receptors in cell-cell communication lists:
ACKR1: listed by ConnectomeDB2025; inferred from the human pair; PMID 15358176
ACKR2: listed by ConnectomeDB2025; inferred from the human pair; PMID 33801414
CCR3: listed by ConnectomeDB2025; inferred from the human pair; PMID 11110785
CXCR3: listed by ConnectomeDB2025; inferred from the human pair; PMID 10233762, 10556837, 12571234, 15761110, 28724396, 9064356, 9660793
GPR182: listed by ConnectomeDB2025; inferred from the human pair; PMID 33875597
SDC4: listed by ConnectomeDB2025; inferred from the human pair; PMID 20484822
TLR4 (Toll-like receptor 4): listed by ConnectomeDB2025; inferred from the human pair; PMID 28724396